# Kaposi sarcoma-associated herpesvirus infection - Pongo pygmaeus (Bornean orangutan)
KEGG pathway ppyg05167
Organism: Pongo pygmaeus (Bornean orangutan) (Eukaryotes > Animals > Mammals > Primates)
Genes are placed on KEGG's reference pathway by orthology. The organism may not use every step.
Class: Human Diseases > Infectious disease: viral

Interactions and regulation (reference wiring, genes placed by orthology)
TLR3 activates TICAM1.
TICAM1 activates TRAF3.
TRAF3 activates the complex of TBK1 + IKBKE.
The complex of TBK1 + IKBKE activates IRF7 and IRF3 by phosphorylation.
IRF7 indirectly activates IRF7 and the complex of IRF7 + IRF3.
IRF7 induces expression of IFNA2 group (IFNA2, IFNA6, IFNA8, IFNA21, 129043459 [IFNA], 129044025 [IFNA], 129044032 [IFNA], 129044045 [IFNA], 129044058 [IFNA], 129044063 [IFNA], 129044064 [IFNA], 129044068 [IFNA], 129044073 [IFNA], 129044074 [IFNA], 129044156 [IFNA]).
The complex of IRF7 + IRF3 activates CREBBP/EP300.
CREBBP/EP300 induces expression of IFNB1.
IRF3 indirectly activates IRF3.
IRF3 activates CREBBP/EP300.
IFNB1 group (IFNB1, IFNA2, IFNA6, IFNA8, IFNA21, 129043459 [IFNA], 129044025 [IFNA], 129044032 [IFNA], 129044045 [IFNA], 129044058 [IFNA], 129044063 [IFNA], 129044064 [IFNA], 129044068 [IFNA], 129044073 [IFNA], 129044074 [IFNA], 129044156 [IFNA]) activates IFNAR1/IFNAR2.
IFNAR1/IFNAR2 activates JAK1 and TYK2.
JAK1 activates the complex of STAT2 + STAT1.
The complex of STAT2 + STAT1 binds IRF9.
IRF9 induces expression of IRF7 and EIF2AK2.
TYK2 activates the complex of STAT2 + STAT1.
FADD activates CASP8.
CASP8 activates BID.
BID activates BAX and BAK1/129011548 [BAK].
BAK1/129011548 [BAK] indirectly activates CYCS group (CYCS, 129007456 [CYC], 129011544 [CYC], 129011861 [CYC], 129011906 [CYC], 129015902 [CYC], 129024929 [CYC], 129029732 [CYC], 129031577 [CYC], 129041719 [CYC], 129042709 [CYC], 129042841 [CYC], 129042854 [CYC]).
CYCS group indirectly activates BAX.
CYCS group activates CASP9.
CASP9 activates CASP3.
MAPK12 group (MAPK12, MAPK11, MAPK14, MAPK13) binds MAP2K6 and MAPKAPK2.
MAPKAPK2 inhibits ZFP36 by phosphorylation.
ZFP36 indirectly activates IL6 and CSF2.
MAP2K6 binds MAPKAPK2.
MAPK12 group activates MAPKAPK2 by phosphorylation.
TNFRSF1A activates TRADD.
TRADD activates TRAF2.
TRAF2 activates CHUK/IKBKB/IKBKG.
CHUK/IKBKB/IKBKG phosphorylates NFKBIA.
NFKB1/RELA dissociates from NFKBIA.
The complex of ATG14 + PIK3C3 + BECN1/BECN2 activates MAP1LC3B group (MAP1LC3B, MAP1LC3A, MAP1LC3C, 129010433 [MAP1LC], 129044273 [MAP1LC]).
ATG3 activates MAP1LC3B group.
TP53 induces expression of CDKN1A.
CDKN1A inhibits CDK4/CDK6.
CDK4/CDK6 phosphorylates RB1.
RB1 dissociates from E2F1/E2F2/E2F3.
GNB1 group (GNB1, GNB2, GNB5, GNG3, GNG4, GNG5B, GNG5, GNG7, GNG8, GNG10, GNG11, GNG12, GNG13, GNGT1, GNGT2, 129008246 [GNG5], 129011312 [GNG5]) activates PIK3CG/PIK3R5/PIK3R6 and HRAS/KRAS/NRAS.
HRAS/KRAS/NRAS activates RAF1.
RAF1 activates MAP2K1/MAP2K2 by phosphorylation.
MAP2K1/MAP2K2 activates MAPK3/MAPK1 by phosphorylation.
MAPK3/MAPK1 activates HIF1A and FOS/JUN by phosphorylation.
HIF1A induces expression of VEGFA, CXCL1/129035198 [CXCL1_2_3]/129035701 [CXCL1_2_3] and FGF2.
FOS/JUN induces expression of PDGFB, VEGFA, ANGPT2, CXCL1/129035198 [CXCL1_2_3]/129035701 [CXCL1_2_3] and FGF2.
PIK3CG/PIK3R5/PIK3R6 indirectly activates PREX1.
PREX1 activates RAC1/129024652 [RAC1].
RAC1/129024652 [RAC1] indirectly activates MAPK10/MAPK9/MAPK8.
MAPK10/MAPK9/MAPK8 activates NFKB1/RELA.
NFKB1/RELA induces expression of IL6, CXCL8/129035087 [IL8], CXCL1/129035198 [CXCL1_2_3]/129035701 [CXCL1_2_3] and FGF2.
SYK activates HRAS/KRAS/NRAS, PIK3CD group (PIK3CD, PIK3CB, PIK3CA, PIK3R2, PIK3R1, PIK3R3) and PLCG2.
PIK3CD group activates Phosphatidylinositol-3,4,5-trisphosphate.
Phosphatidylinositol-3,4,5-trisphosphate activates AKT1/AKT2/AKT3.
AKT1/AKT2/AKT3 indirectly activates MTOR.
AKT1/AKT2/AKT3 activates CHUK/IKBKB/IKBKG by phosphorylation.
NFKBIA dissociates from NFKB1/RELA.
PLCG2 activates D-myo-Inositol 1,4,5-trisphosphate and Diacylglycerol.
D-myo-Inositol 1,4,5-trisphosphate activates ITPR1/ITPR2/ITPR3.
ITPR1/ITPR2/ITPR3 activates Calcium cation.
Calcium cation activates CALML6 group (CALML6, CALM1, CALML4, CALM3, CALM2, CALML5, CALML3, 129012457 [CALM], 129012627 [CALM], 129042418 [CALM]).
CALML6 group binds PPP3CA group (PPP3CA, PPP3CC, PPP3CB, PPP3R1, PPP3R2).
PPP3CA group activates NFATC1 group (NFATC1, NFATC2, NFATC3, NFATC4) by dephosphorylation.
NFATC1 group induces expression of RCAN1, CXCL1/129035198 [CXCL1_2_3]/129035701 [CXCL1_2_3] and FGF2.
PLCG1 activates D-myo-Inositol 1,4,5-trisphosphate and Diacylglycerol.
MAP2K4/MAP2K7 activates MAPK10/MAPK9/MAPK8.
MAPK10/MAPK9/MAPK8 activates FOS/JUN by phosphorylation.
IL6ST activates JAK2.
JAK2 activates STAT3.
GSK3B inhibits CTNNB1 by phosphorylation.
CTNNB1 activates TCF7 group (TCF7, TCF7L1, TCF7L2, LEF1).
TCF7 group induces expression of JUN, CREB1, CCND1 and MYC.

Genes
PIK3C3 (129018720): (RefSeq) phosphatidylinositol 3-kinase catalytic subunit type 3 isoform X1 [K00914; EC 2.7.1.137]
PIK3CD (129008277): (RefSeq) phosphatidylinositol 4,5-bisphosphate 3-kinase catalytic subunit delta isoform isoform X1 [K00922; EC 2.7.1.153]
PIK3CB (129033450): (RefSeq) phosphatidylinositol 4,5-bisphosphate 3-kinase catalytic subunit beta isoform isoform X1 [K00922; EC 2.7.1.153]
PIK3CA (129034089): (RefSeq) phosphatidylinositol 4,5-bisphosphate 3-kinase catalytic subunit alpha isoform [K00922; EC 2.7.1.153]
PLCG1 (129021640): (RefSeq) 1-phosphatidylinositol 4,5-bisphosphate phosphodiesterase gamma-1 isoform X1 [K01116; EC 3.1.4.11]
CDK4 (129009437): (RefSeq) cyclin-dependent kinase 4 [K02089; EC 2.7.11.22]
CDK6 (129040040): (RefSeq) cyclin-dependent kinase 6 [K02091; EC 2.7.11.22]
CTNNB1 (129033619): catenin beta 1 [K02105]
BAX (129020237): (RefSeq) apoptosis regulator BAX isoform X2 [K02159]
CALML6 (129010332): (RefSeq) calmodulin-like protein 6 isoform X1 [K02183]
129012457: calmodulin-1-like [K02183]
CALM1 (129012537): (RefSeq) calmodulin-1 [K02183]
129012627: calmodulin-A-like [K02183]
CALML4 (129014128): (RefSeq) LOW QUALITY PROTEIN: calmodulin-like protein 4 [K02183]
CALM3 (129021173): (RefSeq) calmodulin-3 isoform X1 [K02183]
CALM2 (129025203): (RefSeq) calmodulin-2 isoform X1 [K02183]
129042418: calmodulin-alpha-like [K02183]
CALML5 (129045193): (RefSeq) calmodulin-like protein 5 [K02183]
CALML3 (129045194): (RefSeq) calmodulin-like protein 3 [K02183]
CASP3 (129034663): (RefSeq) caspase-3 [K02187; EC 3.4.22.56]
FADD (129008452): FAS-associated death domain protein [K02373]
NFKB1 (129034831): nuclear factor NF-kappa-B p105 subunit [K02580]
TCF7 (129036888): transcription factor 7 [K02620]
PIK3R2 (129020276): phosphoinositide-3-kinase regulatory subunit alpha/beta/delta [K02649]
PIK3R1 (129036613): phosphoinositide-3-kinase regulatory subunit alpha/beta/delta [K02649]
PIK3R3 (129037454): phosphoinositide-3-kinase regulatory subunit alpha/beta/delta [K02649]
HRAS (129007179): GTPase HRas [K02833]
129008569: ubiquitin-large subunit ribosomal protein L40e [K02927]
UBA52 (129021191): ubiquitin-large subunit ribosomal protein L40e [K02927]
129032914: ubiquitin-large subunit ribosomal protein L40e [K02927]
129043709: ubiquitin-large subunit ribosomal protein L40e [K02927]
129014136: ubiquitin-small subunit ribosomal protein S27Ae [K02977]
RPS27A (129027827): ubiquitin-small subunit ribosomal protein S27Ae [K02977]
129042415: ubiquitin-small subunit ribosomal protein S27Ae [K02977]
GSK3B (129033779): (RefSeq) glycogen synthase kinase-3 beta isoform X1 [K03083; EC 2.7.11.26]
TNFRSF1A (129009762): tumor necrosis factor receptor superfamily member 1A [K03158]
TRADD (129015612): tumor necrosis factor receptor type 1-associated DEATH domain protein [K03171]
TRAF2 (129044456): (RefSeq) TNF receptor-associated factor 2 isoform X1 [K03173; EC 2.3.2.27]
TRAF3 (129013033): TNF receptor-associated factor 3 [K03174]
C3 (129019382): complement C3 [K03990]
CCR1 (129033951): C-C chemokine receptor type 1 [K04176]
CCR3 (129033460): C-C chemokine receptor type 3 [K04178]
CCR4 (129034211): C-C chemokine receptor type 4 [K04179]
CCR5 (129033933): C-C chemokine receptor type 5 [K04180]
CCR8 (129034037): C-C chemokine receptor type 8 [K04183]
GNG12 (129034026): guanine nucleotide-binding protein G(I)/G(S)/G(O) subunit gamma-12 [K04347]
PPP3CA (129034686): (RefSeq) protein phosphatase 3 catalytic subunit alpha isoform X1 [K04348; EC 3.1.3.16]
PPP3CC (129042332): (RefSeq) serine/threonine-protein phosphatase 2B catalytic subunit gamma isoform isoform X1 [K04348; EC 3.1.3.16]
PPP3CB (129045259): (RefSeq) serine/threonine-protein phosphatase 2B catalytic subunit beta isoform isoform X1 [K04348; EC 3.1.3.16]
RAF1 (129032695): (RefSeq) RAF proto-oncogene serine/threonine-protein kinase isoform X1 [K04366; EC 2.7.11.1]
MAP2K1 (129014430): (RefSeq) dual specificity mitogen-activated protein kinase kinase 1 [K04368; EC 2.7.12.2]
MAP2K2 (129020439): (RefSeq) dual specificity mitogen-activated protein kinase kinase 2 [K04369; EC 2.7.12.2]
MAPK3 (129015849): (RefSeq) mitogen-activated protein kinase 3 [K04371; EC 2.7.11.24]
MAPK1 (129022833): (RefSeq) mitogen-activated protein kinase 1 [K04371; EC 2.7.11.24]
MYC (129042796): Myc proto-oncogene protein [K04377]
FOS (129012966): proto-oncogene protein c-fos [K04379]
129024652: Ras-related C3 botulinum toxin substrate 1 [K04392]
RAC1 (129041044): Ras-related C3 botulinum toxin substrate 1 [K04392]
CASP8 (129032088): (RefSeq) caspase-8 isoform X1 [K04398; EC 3.4.22.61]
CASP9 (129007040): (RefSeq) caspase-9 isoform X1 [K04399; EC 3.4.22.62]
MAP2K4 (129016682): (RefSeq) dual specificity mitogen-activated protein kinase kinase 4 isoform X1 [K04430; EC 2.7.12.2]
MAP2K7 (129019845): (RefSeq) dual specificity mitogen-activated protein kinase kinase 7 isoform X1 [K04431; EC 2.7.12.2]
MAP2K6 (129016958): (RefSeq) dual specificity mitogen-activated protein kinase kinase 6 isoform X1 [K04433; EC 2.7.12.2]
MAPK10 (129035125): (RefSeq) mitogen-activated protein kinase 10 isoform X1 [K04440; EC 2.7.11.24]
MAPK9 (129036749): (RefSeq) mitogen-activated protein kinase 9 isoform X1 [K04440; EC 2.7.11.24]
MAPK8 (129045142): (RefSeq) mitogen-activated protein kinase 8 isoform X1 [K04440; EC 2.7.11.24]
MAPK12 (129023434): (RefSeq) mitogen-activated protein kinase 12 isoform X7 [K04441; EC 2.7.11.24]
MAPK11 (129023436): (RefSeq) mitogen-activated protein kinase 11 isoform X1 [K04441; EC 2.7.11.24]
MAPK14 (129038359): (RefSeq) mitogen-activated protein kinase 14 isoform X2 [K04441; EC 2.7.11.24]
MAPK13 (129038547): (RefSeq) mitogen-activated protein kinase 13 isoform X1 [K04441; EC 2.7.11.24]
MAPKAPK2 (129032168): (RefSeq) MAP kinase-activated protein kinase 2 [K04443; EC 2.7.11.1]
NFATC1 (129018951): nuclear factor of activated T-cells, cytoplasmic 1 [K04446]
JAK2 (129043691): (RefSeq) tyrosine-protein kinase JAK2 [K04447; EC 2.7.10.2]
JUN (129036837): transcription factor AP-1 [K04448]
TP53 (129017148): (RefSeq) cellular tumor antigen P53 [K04451]
AKT1 (129012311): (RefSeq) RAC-alpha serine/threonine-protein kinase isoform X1 [K04456; EC 2.7.11.1]
AKT2 (129019700): (RefSeq) RAC-beta serine/threonine-protein kinase isoform X1 [K04456; EC 2.7.11.1]
AKT3 (129043915): (RefSeq) RAC-gamma serine/threonine-protein kinase isoform X1 [K04456; EC 2.7.11.1]
CHUK (129006790): (RefSeq) inhibitor of nuclear factor kappa-B kinase subunit alpha isoform X1 [K04467; EC 2.7.11.10]
TCF7L1 (129030261): transcription factor 7-like 1 [K04490]
TCF7L2 (129045299): transcription factor 7-like 2 [K04491]
LEF1 (129035173): lymphoid enhancer-binding factor 1 [K04492]
CREBBP (129016353): (RefSeq) CREB-binding protein isoform X3 [K04498; EC 2.3.1.48]
EP300 (129023295): (RefSeq) histone acetyltransferase p300 isoform X1 [K04498; EC 2.3.1.48]
CCND1 (129008462): G1/S-specific cyclin-D1 [K04503]
GNB1 (129010336): guanine nucleotide-binding protein G(I)/G(S)/G(T) subunit beta-1 [K04536]
GNB2 (129041120): guanine nucleotide-binding protein G(I)/G(S)/G(T) subunit beta-2 [K04537]
GNB5 (129013946): guanine nucleotide-binding protein subunit beta-5 [K04539]
GNG3 (129008134): guanine nucleotide-binding protein G(I)/G(S)/G(O) subunit gamma-3 [K04540]
GNG4 (129016032): guanine nucleotide-binding protein G(I)/G(S)/G(O) subunit gamma-4 [K04541]
129008246: guanine nucleotide-binding protein G(I)/G(S)/G(O) subunit gamma-5 [K04542]
129011312: guanine nucleotide-binding protein G(I)/G(S)/G(O) subunit gamma-5 [K04542]
GNG5B (129025374): guanine nucleotide-binding protein G(I)/G(S)/G(O) subunit gamma-5 [K04542]
GNG5 (129031809): guanine nucleotide-binding protein G(I)/G(S)/G(O) subunit gamma-5 [K04542]
GNG7 (129020731): guanine nucleotide-binding protein G(I)/G(S)/G(O) subunit gamma-7 [K04543]
GNG8 (129021175): guanine nucleotide-binding protein G(I)/G(S)/G(O) subunit gamma-8 [K04544]
GNG10 (129043674): guanine nucleotide-binding protein G(I)/G(S)/G(O) subunit gamma-10 [K04545]
GNG11 (129041352): guanine nucleotide-binding protein G(I)/G(S)/G(O) subunit gamma-11 [K04546]
GNG13 (129016211): guanine nucleotide-binding protein G(I)/G(S)/G(O) subunit gamma-13 [K04547]
GNGT1 (129041406): guanine nucleotide-binding protein G(T) subunit gamma-T1 [K04548]
GNGT2 (129018370): guanine nucleotide-binding protein G(I)/G(S)/G(O) subunit gamma-T2 [K04549]
STAT3 (129017274): signal transducer and activator of transcription 3 [K04692]
IRF9 (129012854): interferon regulatory factor 9 [K04693]
BID (129023041): BH3 interacting domain death agonist [K04726]
NFKBIA (129013001): NF-kappa-B inhibitor alpha [K04734]
RELA (129008417): transcription factor p65 [K04735]
ITPR1 (129033652): (RefSeq) inositol 1,4,5-trisphosphate receptor type 1 isoform X1 [K04958]
ITPR2 (129009721): inositol 1,4,5-triphosphate receptor type 2 [K04959]
ITPR3 (129037908): (RefSeq) inositol 1,4,5-trisphosphate receptor type 3 isoform X4 [K04960]
IL6ST (129036604): interleukin 6 signal transducer [K05060]
IFNAR1 (129022266): interferon receptor 1 [K05130]
IFNAR2 (129022264): interferon receptor 2 [K05131]
IFNGR1 (129038552): interferon gamma receptor 1 [K05132]
TLR3 (129035648): toll-like receptor 3 [K05401]
IL6 (129040398): (RefSeq) interleukin-6 isoform X1 [K05405]
TBK1 (129009420): (RefSeq) serine/threonine-protein kinase TBK1 [K05410; EC 2.7.11.10]
IRF3 (129019711): interferon regulatory factor 3 [K05411]
CD86 (129033479): CD86 antigen [K05413]
129043459: interferon alpha-10-like [K05414]
129044025: interferon alpha-10 [K05414]
129044032: interferon alpha-14 [K05414]
129044045: interferon alpha-5 [K05414]
IFNA2 (129044048): (RefSeq) interferon alpha-2 [K05414]
IFNA6 (129044057): (RefSeq) interferon alpha-6 [K05414]
129044058: interferon alpha-1/13 [K05414]
IFNA8 (129044062): (RefSeq) interferon alpha-8 [K05414]
129044063: interferon alpha-16 [K05414]
129044064: interferon alpha-10-like [K05414]
129044068: interferon alpha-4-like [K05414]
IFNA21 (129044069): (RefSeq) interferon alpha-21 [K05414]
129044073: interferon alpha-4-like [K05414]
129044074: interferon alpha-4-like [K05414]
129044156: interferon alpha-1/13-like [K05414]
IFNB1 (129044486): (RefSeq) interferon beta [K05415]
CSF2 (129037392): (RefSeq) granulocyte-macrophage colony-stimulating factor [K05427]
VEGFA (129038445): (RefSeq) vascular endothelial growth factor A, long form isoform X1 [K05448]
ANGPT2 (129043233): (RefSeq) angiopoietin-2 isoform X1 [K05466]
CXCL1 (129035073): growth-regulated alpha protein [K05505]
129035198: C-X-C motif chemokine 3 [K05505]
129035701: C-X-C motif chemokine 2 [K05505]
SRC (129021838): (RefSeq) proto-oncogene tyrosine-protein kinase Src isoform X1 [K05704; EC 2.7.10.2]
TICAM1 (129021214): toll-like receptor adapter molecule 1 [K05842]
LYN (129042316): (RefSeq) tyrosine-protein kinase Lyn isoform X1 [K05854; EC 2.7.10.2]
SYK (129043982): (RefSeq) tyrosine-protein kinase SYK isoform X1 [K05855; EC 2.7.10.2]
PLCG2 (129015232): (RefSeq) 1-phosphatidylinositol 4,5-bisphosphate phosphodiesterase gamma-2 isoform X1 [K05859; EC 3.1.4.11]
CREB1 (129031993): cyclic AMP-responsive element-binding protein 1 [K05870]
PPP3R1 (129026779): (RefSeq) calcineurin subunit B type 1 [K06268]
PPP3R2 (129044302): (RefSeq) calcineurin subunit B type 2 [K06268]
ICAM1 (129020290): (RefSeq) intercellular adhesion molecule 1 [K06490]
RB1 (129011272): (RefSeq) retinoblastoma-associated protein isoform X1 [K06618]
E2F3 (129038721): transcription factor E2F3 [K06620]
CDKN1A (129038566): cyclin-dependent kinase inhibitor 1A [K06625]
129037895: MHC class I antigen [K06751]
129038112: MHC class I antigen [K06751]
129038113: MHC class I antigen [K06751]
129038117: MHC class I antigen [K06751]
129038150: MHC class I antigen [K06751]
129039297: MHC class I antigen [K06751]
129039300: MHC class I antigen [K06751]
129039301: MHC class I antigen [K06751]
129039302: MHC class I antigen [K06751]
129039303: MHC class I antigen [K06751]
134739790: MHC class I antigen [K06751]
MTOR (129008000): (RefSeq) serine/threonine-protein kinase mTOR [K07203; EC 2.7.11.1]
IKBKB (129043119): (RefSeq) inhibitor of nuclear factor kappa-B kinase subunit beta isoform X2 [K07209; EC 2.7.11.10]
IKBKG (129023798): inhibitor of nuclear factor kappa-B kinase subunit gamma [K07210]
IKBKE (129032727): (RefSeq) inhibitor of nuclear factor kappa-B kinase subunit epsilon isoform X1 [K07211; EC 2.7.11.10]
KRAS (129009714): GTPase KRas [K07827]
NRAS (129019833): GTPase NRas [K07828]
129038844: MHC class I-related protein [K07985]
MICB (129038847): MHC class I-related protein [K07985]
HIF1A (129013336): hypoxia-inducible factor 1 alpha [K08268]
BECN1 (129017297): beclin [K08334]
BECN2 (129041438): beclin [K08334]
ATG3 (129032577): ubiquitin-like-conjugating enzyme ATG3 [K08343]
129007456: cytochrome c [K08738]
129011544: cytochrome c [K08738]
129011861: cytochrome c [K08738]
129011906: cytochrome c [K08738]
129015902: cytochrome c [K08738]
129024929: cytochrome c [K08738]
129029732: cytochrome c [K08738]
129031577: cytochrome c [K08738]
CYCS (129040981): cytochrome c [K08738]
129041719: cytochrome c [K08738]
129042709: cytochrome c [K08738]
129042841: cytochrome c [K08738]
129042854: cytochrome c [K08738]
UBC (129009750): ubiquitin B/C [K08770]
UBB (129016883): ubiquitin B/C [K08770]
HCK (129021481): (RefSeq) tyrosine-protein kinase HCK [K08893; EC 2.7.10.2]
E2F2 (129043819): transcription factor E2F2 [K09389]
IRF7 (129007182): interferon regulatory factor 7 [K09447]
129035087: interleukin-8-like [K10030]
CXCL8 (129035726): (RefSeq) interleukin-8 [K10030]
CLEC2B (129010436): (RefSeq) C-type lectin domain family 2 member B [K10071]
129010433: microtubule-associated protein 1 light chain [K10435]
MAP1LC3B (129015410): microtubule-associated protein 1 light chain [K10435]
MAP1LC3A (129021407): microtubule-associated protein 1 light chain [K10435]
MAP1LC3C (129041444): microtubule-associated protein 1 light chain [K10435]
129044273: microtubule-associated protein 1 light chain [K10435]
JAK1 (129034648): (RefSeq) tyrosine-protein kinase JAK1 isoform X1 [K11217; EC 2.7.10.2]
TYK2 (129020074): (RefSeq) non-receptor tyrosine-protein kinase TYK2 isoform X3 [K11219; EC 2.7.10.2]
STAT1 (129031864): signal transducer and activator of transcription 1 [K11220]
STAT2 (129010795): signal transducer and activator of transcription 2 [K11221]
PTGS2 (129013985): (RefSeq) prostaglandin G/H synthase 2 [K11987; EC 1.14.99.1]
PREX1 (129021487): phosphatidylinositol-3,4,5-trisphosphate-dependent Rac exchanger 1 protein [K12365]
129011548: bcl-2 homologous antagonist/killer-like [K14021]
BAK1 (129037905): (RefSeq) bcl-2 homologous antagonist/killer isoform X1 [K14021]
ZFP36 (129019651): tristetraprolin [K15308]
EIF2AK2 (129025668): (RefSeq) interferon-induced, double-stranded RNA-activated protein kinase [K16195; EC 2.7.11.1]
NFATC2 (129021828): nuclear factor of activated T-cells, cytoplasmic 2 [K17332]
NFATC3 (129015662): nuclear factor of activated T-cells, cytoplasmic 3 [K17333]
NFATC4 (129012614): nuclear factor of activated T-cells, cytoplasmic 4 [K17334]
PDGFB (129023588): (RefSeq) platelet-derived growth factor subunit B isoform X1 [K17386]
E2F1 (129021690): transcription factor E2F1 [K17454]
ATG14 (129012212): beclin 1-associated autophagy-related key regulator [K17889]
RCAN1 (129022576): calcipressin-1 [K17901]
FGF2 (129035002): (RefSeq) fibroblast growth factor 2 [K18497]
PIK3CG (129040903): (RefSeq) phosphatidylinositol 4,5-bisphosphate 3-kinase catalytic subunit gamma isoform [K21289; EC 2.7.1.153]
PIK3R5 (129017672): phosphoinositide-3-kinase regulatory subunit 5/6 [K21290]
PIK3R6 (129018026): phosphoinositide-3-kinase regulatory subunit 5/6 [K21290]
CD200R1L (129032850): cell surface glycoprotein CD200 receptor [K21668]
129034067: cell surface glycoprotein CD200 receptor [K21668]
